Clusters of the STRING functional association network
Organism: Streptomyces olivochromogenes
Each line gives the genes, then the name.

KUN46075.1 (ABC transporter substrate-binding protein); KUN42194.1 (Acetyltransferase); KUN42195.1 (Sugar ABC transporter substrate-binding protein); KUN42181.1 (Sugar ABC transporter permease); KUN42182.1 (ABC transporter permease); KUN35977.1 (Hypothetical protein) -> Mixed, incl. Acetyltransferase (GNAT) domain, and Bacterial extracellular solute-binding protein
malR_1 (MalR repressor protein); KUN49165.1 (Hypothetical protein); cebG (ABC transporter permease); KUN49619.1 (Lactose ABC transporter permease); KUN49167.1 (ABC transporter substrate-binding protein) -> Mixed, incl. Melibiase, and Periplasmic binding protein-like domain
KUN43684.1 (Alpha-mannosidase); KUN43635.1 (ABC transporter substrate-binding protein); KUN43636.1 (ABC transporter permease); KUN43637.1 (Sugar ABC transporter permease); KUN43638.1 (Transcriptional regulator) -> Mixed, incl. Glycosyl hydrolase family 92, and MarR family
KUN45534.1 (Tat pathway signal sequence domain protein); KUN45535.1 (Polysaccharide ABC transporter ATP-binding protein); KUN45536.1 (ABC transporter permease); KUN45537.1 (1,4-beta-glucanase); KUN45539.1 (Hypothetical protein) -> Mixed, incl. Glycosyl hydrolase family 12, and Bacterial extracellular solute-binding protein
KUN44755.1 (MarR family transcriptional regulator); KUN44756.1 (Glyoxalase); KUN44757.1 (LacI family transcriptional regulator); KUN44758.1 (Sugar ABC transporter permease); KUN44759.1 (ABC transporter permease); KUN44760.1 (Sugar ABC transporter substrate-binding protein) -> Mixed, incl. Transcriptional regulator MarR-type, conserved site, and Periplasmic binding protein-like domain
KUN49403.1 (endo-beta-N-acetylglucosaminidase); KUN49404.1 (Glycosyl hydrolase); KUN49405.1 (ABC transporter permease); KUN49406.1 (ABC transporter permease); KUN49407.1 (ABC transporter substrate-binding protein) -> Mixed, incl. Cellulase activity, and Fibronectin type III superfamily
KUN46518.1 (Sugar ABC transporter permease); KUN46575.1 (Amino acid ABC transporter permease); KUN46519.1 (Sugar ABC transporter substrate-binding protein); KUN46520.1 (Two-component system response regulator); KUN46521.1 (Histidine kinase); KUN46576.1 (Involved in the transport of C4-dicarboxylates across the membrane) -> Mixed, incl. Sodium:dicarboxylate symporter, and Activator
KUN40739.1 (ROK family protein); KUN40740.1 (ROK family transcriptional regulator); KUN40741.1 (ABC transporter permease); KUN40742.1 (ABC transporter permease); KUN40743.1 (Sugar ABC transporter substrate-binding protein); KUN40744.1 (Racemase) -> Mixed, incl. mannose-6-phosphate isomerase activity, and L-rhamnonate dehydratase-like
KUN45967.1 (alpha-N-arabinofuranosidase); KUN45968.1 (Arabinan endo-1,5-alpha-L-arabinosidase); KUN45969.1 (Sugar ABC transporter permease); KUN45970.1 (Sugar ABC transporter permease); KUN45971.1 (Sugar transporter) -> Mixed, incl. Alpha-L-arabinofuranosidase C-terminus, and Glycosyl hydrolases family 43
KUN49086.1 (Methyltransferase type 12); KUN48546.1 (Hypothetical protein); acpP_1-2 (Acyl carrier protein); KUN43413.1 (Hydrolase); KUN43414.1 (Glycosyl transferase) -> UDP-glycosyltransferase, MGT-like, and Methyltransferase domain
KUN48150.1 (Stress-induced protein); KUN48151.1 (Alcohol dehydrogenase); KUN48152.1 (Sugar ABC transporter permease); KUN48153.1 (Sugar ABC transporter permease); KUN48154.1 (Sugar ABC transporter substrate-binding protein) -> Mixed, incl. L-threonine 3-dehydrogenase activity, and TerD domain
KUN45709.1 (Endonuclease); KUN45794.1 (Mechanosensitive ion channel protein MscS); KUN45713.1 (ROK family transcriptional regulator); KUN45714.1 (Sugar ABC transporter substrate-binding protein); KUN45715.1 (Sugar ABC transporter permease); KUN45716.1 (Sugar ABC transporter permease); KUN45717.1 (6-phospho-beta-glucosidase); KUN45795.1 (ATPase); KUN45718.1 (Hypothetical protein); KUN45796.1 (Sugar-binding protein); KUN45719.1 (Hypothetical protein); KUN45722.1 (Hypothetical protein) -> Mostly uncharacterized, incl. Family 4 glycosyl hydrolase, and ATPase, BadF/BadG/BcrA/BcrD type
KUN45714.1 (Sugar ABC transporter substrate-binding protein); KUN45715.1 (Sugar ABC transporter permease); KUN45716.1 (Sugar ABC transporter permease); KUN45717.1 (6-phospho-beta-glucosidase); KUN45795.1 (ATPase) -> Mixed, incl. Family 4 glycosyl hydrolase, and ATPase, BadF/BadG/BcrA/BcrD type
xyoA (FAD-binding protein); KUN43609.1 (Transcriptional regulator); KUN43462.1 (Sugar ABC transporter substrate-binding protein); KUN43463.1 (Sugar ABC transporter permease); KUN43464.1 (Sugar ABC transporter permease); KUN43466.1 (MFS transporter); KUN43467.1 (ABC transporter ATP-binding protein); KUN43468.1 (Hypothetical protein); KUN43610.1 (ABC transporter); KUN41519.1 (Hypothetical protein); KUN41382.1 (Methionine ABC transporter ATP-binding protein); KUN41383.1 (Transporter); KUN41384.1 (ABC transporter permease) -> Mixed, incl. ABC-2 transporter-like, and D-arabinono-1,4-lactone oxidase activity
KUN43462.1 (Sugar ABC transporter substrate-binding protein); KUN43463.1 (Sugar ABC transporter permease); KUN43464.1 (Sugar ABC transporter permease); KUN43466.1 (MFS transporter); KUN43467.1 (ABC transporter ATP-binding protein); KUN43468.1 (Hypothetical protein); KUN43610.1 (ABC transporter) -> Mixed, incl. ABC-2 transporter-like, and Bacterial extracellular solute-binding protein
AQJ27_09010 (Oxidoreductase); KUN47543.1 (ABC transporter substrate-binding protein); KUN47722.1 (ABC transporter permease); KUN47544.1 (Sugar ABC transporter permease); KUN47545.1 (Hypothetical protein); KUN45784.1 (Sugar phosphate isomerase); KUN45785.1 (Hypothetical protein); KUN45786.1 (Oxidoreductase); KUN45787.1 (LacI family transcriptional regulator); KUN42354.1 (Cupin); KUN42355.1 (Oxidoreductase); KUN42356.1 (Oxidoreductase); KUN40548.1 (MarR family transcriptional regulator); KUN40657.1 (Xylose isomerase) -> Mixed, incl. Protein of unknown function DUF6807, and Oxidoreductase family, C-terminal alpha/beta domain
KUN47543.1 (ABC transporter substrate-binding protein); KUN47722.1 (ABC transporter permease); KUN47544.1 (Sugar ABC transporter permease); KUN47545.1 (Hypothetical protein); KUN42354.1 (Cupin); KUN42355.1 (Oxidoreductase); KUN42356.1 (Oxidoreductase) -> Mixed, incl. Protein of unknown function DUF6807, and Oxidoreductase family, C-terminal alpha/beta domain
KUN45784.1 (Sugar phosphate isomerase); KUN45785.1 (Hypothetical protein); KUN45786.1 (Oxidoreductase); KUN45787.1 (LacI family transcriptional regulator); KUN40548.1 (MarR family transcriptional regulator); KUN40657.1 (Xylose isomerase) -> Mixed, incl. Xylose isomerase-like TIM barrel, and 4-hydroxy-tetrahydrodipicolinate synthase activity
KUN49174.1 (Hypothetical protein); KUN49175.1 (Hypothetical protein); KUN49176.1 (Hypothetical protein); KUN49177.1 (Hypothetical protein); KUN49178.1 (Histidinol phosphatase) -> Mixed, incl. Peptidase inhibitor family I36, and Bacterial-type flagellum-dependent swarming motility
egtB (Hercynine oxygenase); egtC (Class II glutamine amidotransferase); egtD (Dimethylhistidine N-methyltransferase); KUN49343.1 (Dodecin family protein); KUN49347.1 (Endonuclease); KUN49383.1 (Oligosaccharide deacetylase); KUN49385.1 (Universal stress protein UspA); KUN48570.1 (Cysteine desulfurase); KUN47898.1 (Endonuclease); KUN48117.1 (ABC transporter); KUN48118.1 (ABC transporter); KUN48119.1 (Aminoglycoside phosphotransferase); KUN48120.1 (ArsR family transcriptional regulator); KUN48121.1 (Fe-S cluster assembly protein SufB); KUN48122.1 (Fe-S cluster assembly protein SufD); sufC (Fe-S cluster assembly ATPase SufC); csd (Cysteine desulfurase); KUN48126.1 (Iron-sulfur cluster assembly scaffold protein NifU); KUN48127.1 (Metal-sulfur cluster biosynthetic enzyme); abfA_3 (Hypothetical protein); KUN48130.1 (Ligand-binding protein SH3); KUN48131.1 (TetR family transcriptional regulator); dapD (2,3,4,5-tetrahydropyridine-2,6-dicarboxylate N-succinyltransferase); KUN48133.1 (Hypothetical protein); KUN45939.1 (Hypothetical protein); KUN46074.1 (Hypothetical protein); KUN44731.1 (Hypothetical protein); KUN44732.1 (Molybdenum cofactor biosysynthesis protein); KUN44733.1 (Hypothetical protein); dapB-2 (Dihydrodipicolinate reductase); KUN44044.1 (Hypothetical protein); KUN44045.1 (Hypothetical protein); KUN44052.1 (Cysteine desulfurase); KUN43645.1 (NTP pyrophosphohydrolase); KUN43646.1 (Hypothetical protein); KUN42781.1 (Hypothetical protein); AQJ27_41825 (Uncharacterized protein); KUN39662.1 (Cysteine desulfurase); KUN37587.1 (Hypothetical protein); egtD-2 (Hypothetical protein); KUN33409.1 (Aminotransferase class V) -> Mixed, incl. Sulfur amino acid metabolic process, and Iron-sulfur cluster assembly
egtB (Hercynine oxygenase); egtC (Class II glutamine amidotransferase); egtD (Dimethylhistidine N-methyltransferase); KUN49343.1 (Dodecin family protein); KUN49347.1 (Endonuclease); KUN49383.1 (Oligosaccharide deacetylase); KUN49385.1 (Universal stress protein UspA); KUN48570.1 (Cysteine desulfurase); KUN47898.1 (Endonuclease); KUN48117.1 (ABC transporter); KUN48118.1 (ABC transporter); KUN48119.1 (Aminoglycoside phosphotransferase); KUN48120.1 (ArsR family transcriptional regulator); KUN48121.1 (Fe-S cluster assembly protein SufB); KUN48122.1 (Fe-S cluster assembly protein SufD); sufC (Fe-S cluster assembly ATPase SufC); csd (Cysteine desulfurase); KUN48126.1 (Iron-sulfur cluster assembly scaffold protein NifU); KUN48127.1 (Metal-sulfur cluster biosynthetic enzyme); abfA_3 (Hypothetical protein); KUN48130.1 (Ligand-binding protein SH3); KUN48131.1 (TetR family transcriptional regulator); dapD (2,3,4,5-tetrahydropyridine-2,6-dicarboxylate N-succinyltransferase); KUN48133.1 (Hypothetical protein); KUN44731.1 (Hypothetical protein); KUN44732.1 (Molybdenum cofactor biosysynthesis protein); KUN44733.1 (Hypothetical protein); dapB-2 (Dihydrodipicolinate reductase); KUN44045.1 (Hypothetical protein); KUN44052.1 (Cysteine desulfurase); KUN42781.1 (Hypothetical protein); AQJ27_41825 (Uncharacterized protein); KUN39662.1 (Cysteine desulfurase); KUN37587.1 (Hypothetical protein); egtD-2 (Hypothetical protein); KUN33409.1 (Aminotransferase class V) -> Mixed, incl. Aminotransferase class V domain, and Ergothioneine metabolic process
KUN49347.1 (Endonuclease); KUN48570.1 (Cysteine desulfurase); KUN47898.1 (Endonuclease); KUN48117.1 (ABC transporter); KUN48118.1 (ABC transporter); KUN48119.1 (Aminoglycoside phosphotransferase); KUN48120.1 (ArsR family transcriptional regulator); KUN48121.1 (Fe-S cluster assembly protein SufB); KUN48122.1 (Fe-S cluster assembly protein SufD); sufC (Fe-S cluster assembly ATPase SufC); csd (Cysteine desulfurase); KUN48126.1 (Iron-sulfur cluster assembly scaffold protein NifU); KUN48127.1 (Metal-sulfur cluster biosynthetic enzyme); abfA_3 (Hypothetical protein); KUN48130.1 (Ligand-binding protein SH3); KUN48131.1 (TetR family transcriptional regulator); dapD (2,3,4,5-tetrahydropyridine-2,6-dicarboxylate N-succinyltransferase); KUN48133.1 (Hypothetical protein); KUN44731.1 (Hypothetical protein); KUN44732.1 (Molybdenum cofactor biosysynthesis protein); KUN44733.1 (Hypothetical protein); dapB-2 (Dihydrodipicolinate reductase); KUN44045.1 (Hypothetical protein); KUN44052.1 (Cysteine desulfurase); AQJ27_41825 (Uncharacterized protein); KUN39662.1 (Cysteine desulfurase); KUN37587.1 (Hypothetical protein); KUN33409.1 (Aminotransferase class V) -> Mixed, incl. Aminotransferase class V domain, and Iron-sulfur cluster assembly
KUN49347.1 (Endonuclease); KUN48570.1 (Cysteine desulfurase); KUN47898.1 (Endonuclease); KUN48117.1 (ABC transporter); KUN48118.1 (ABC transporter); KUN48119.1 (Aminoglycoside phosphotransferase); KUN48120.1 (ArsR family transcriptional regulator); KUN48121.1 (Fe-S cluster assembly protein SufB); KUN48122.1 (Fe-S cluster assembly protein SufD); sufC (Fe-S cluster assembly ATPase SufC); csd (Cysteine desulfurase); KUN48126.1 (Iron-sulfur cluster assembly scaffold protein NifU); KUN48127.1 (Metal-sulfur cluster biosynthetic enzyme); abfA_3 (Hypothetical protein); KUN48130.1 (Ligand-binding protein SH3); KUN48131.1 (TetR family transcriptional regulator); dapD (2,3,4,5-tetrahydropyridine-2,6-dicarboxylate N-succinyltransferase); KUN48133.1 (Hypothetical protein); dapB-2 (Dihydrodipicolinate reductase); KUN44045.1 (Hypothetical protein); KUN44052.1 (Cysteine desulfurase); KUN37587.1 (Hypothetical protein); KUN33409.1 (Aminotransferase class V) -> Mixed, incl. Aminotransferase class V domain, and Iron-sulfur cluster assembly
KUN49347.1 (Endonuclease); KUN48570.1 (Cysteine desulfurase); KUN47898.1 (Endonuclease); KUN48117.1 (ABC transporter); KUN48118.1 (ABC transporter); KUN48119.1 (Aminoglycoside phosphotransferase); KUN48120.1 (ArsR family transcriptional regulator); KUN48121.1 (Fe-S cluster assembly protein SufB); KUN48122.1 (Fe-S cluster assembly protein SufD); sufC (Fe-S cluster assembly ATPase SufC); csd (Cysteine desulfurase); KUN48126.1 (Iron-sulfur cluster assembly scaffold protein NifU); KUN48127.1 (Metal-sulfur cluster biosynthetic enzyme); KUN44045.1 (Hypothetical protein); KUN44052.1 (Cysteine desulfurase); KUN37587.1 (Hypothetical protein); KUN33409.1 (Aminotransferase class V) -> Mixed, incl. Aminotransferase class V domain, and Iron-sulfur cluster assembly
KUN48117.1 (ABC transporter); KUN48118.1 (ABC transporter); KUN48119.1 (Aminoglycoside phosphotransferase); KUN48120.1 (ArsR family transcriptional regulator); KUN48121.1 (Fe-S cluster assembly protein SufB); KUN48122.1 (Fe-S cluster assembly protein SufD); sufC (Fe-S cluster assembly ATPase SufC); csd (Cysteine desulfurase); KUN48126.1 (Iron-sulfur cluster assembly scaffold protein NifU); KUN48127.1 (Metal-sulfur cluster biosynthetic enzyme); KUN44052.1 (Cysteine desulfurase) -> Mixed, incl. Iron-sulfur cluster assembly, and Cysteine desulfurase activity
KUN48122.1 (Fe-S cluster assembly protein SufD); sufC (Fe-S cluster assembly ATPase SufC); csd (Cysteine desulfurase); KUN48126.1 (Iron-sulfur cluster assembly scaffold protein NifU); KUN48127.1 (Metal-sulfur cluster biosynthetic enzyme) -> Iron-sulfur cluster assembly, and Cysteine desulfurase
KUN49347.1 (Endonuclease); KUN48570.1 (Cysteine desulfurase); KUN47898.1 (Endonuclease); KUN44045.1 (Hypothetical protein); KUN37587.1 (Hypothetical protein); KUN33409.1 (Aminotransferase class V) -> Endonuclease/Exonuclease/phosphatase family, and Aminotransferase class V domain
abfA_3 (Hypothetical protein); KUN48130.1 (Ligand-binding protein SH3); KUN48131.1 (TetR family transcriptional regulator); dapD (2,3,4,5-tetrahydropyridine-2,6-dicarboxylate N-succinyltransferase); KUN48133.1 (Hypothetical protein); dapB-2 (Dihydrodipicolinate reductase) -> Mixed, incl. Dihydrodipicolinate reductase, N-terminus, and Hexapeptide repeat
KUN44731.1 (Hypothetical protein); KUN44732.1 (Molybdenum cofactor biosysynthesis protein); KUN44733.1 (Hypothetical protein); AQJ27_41825 (Uncharacterized protein); KUN39662.1 (Cysteine desulfurase) -> Mixed, incl. MOSC, N-terminal beta barrel, and Probable membrane protein MT1774/Rv1733c-like
egtB (Hercynine oxygenase); egtC (Class II glutamine amidotransferase); egtD (Dimethylhistidine N-methyltransferase); KUN49343.1 (Dodecin family protein); KUN42781.1 (Hypothetical protein); egtD-2 (Hypothetical protein) -> Ergothioneine metabolic process, and Transglycosylase-associated protein
KUN47909.1 (Oxidoreductase); hrp1 (Hypothetical protein); KUN47855.1 (Transcriptional regulator); KUN47787.1 (FAD-binding protein); KUN47856.1 (Glucoamylase); KUN47369.1 (Peptidase); KUN46564.1 (Ester cyclase); KUN45174.1 (Hypothetical protein); KUN45175.1 (Hypothetical protein); KUN45176.1 (Hypothetical protein); KUN45177.1 (Hypothetical protein); KUN44946.1 (Phosphoribosyl transferase); KUN44564.1 (Hypothetical protein); KUN44565.1 (Hypothetical protein); KUN44614.1 (Hypothetical protein); KUN44870.1 (Acetyl xylan esterase); KUN44803.1 (Hypothetical protein); KUN44805.1 (Oxidoreductase); KUN44806.1 (Molybdopterin-binding protein); KUN44807.1 (NADPH:quinone reductase); KUN44808.1 (Acetyltransferase); KUN44809.1 (MarR family transcriptional regulator); KUN44810.1 (SAM-dependent methyltransferase); KUN43866.1 (Hypothetical protein); KUN43867.1 (Pep a2); KUN43868.1 (Oxidoreductase); KUN42613.1 (Hypothetical protein); KUN42599.1 (Hypothetical protein); KUN42600.1 (Heat-shock protein Hsp20); KUN42601.1 (Type III effector protein); KUN42196.1 (Hypothetical protein); KUN39706.1 (Hypothetical protein); KUN39506.1 (Hypothetical protein); KUN39000.1 (Hypothetical protein); KUN39020.1 (Cell shape-determining protein); KUN37544.1 (Ester cyclase); KUN37590.1 (Aldo/keto reductase); KUN37564.1 (Ester cyclase); dhaA (Alpha/beta hydrolase) -> Mostly uncharacterized, incl. Polyketide cyclase SnoaL-like, and Probable membrane protein MT1774/Rv1733c-like
KUN47909.1 (Oxidoreductase); hrp1 (Hypothetical protein); KUN47369.1 (Peptidase); KUN44946.1 (Phosphoribosyl transferase); KUN44564.1 (Hypothetical protein); KUN44565.1 (Hypothetical protein); KUN44614.1 (Hypothetical protein); KUN44870.1 (Acetyl xylan esterase); KUN44803.1 (Hypothetical protein); KUN44805.1 (Oxidoreductase); KUN44806.1 (Molybdopterin-binding protein); KUN44807.1 (NADPH:quinone reductase); KUN44808.1 (Acetyltransferase); KUN44809.1 (MarR family transcriptional regulator); KUN44810.1 (SAM-dependent methyltransferase); KUN42613.1 (Hypothetical protein); KUN42599.1 (Hypothetical protein); KUN42600.1 (Heat-shock protein Hsp20); KUN42601.1 (Type III effector protein); KUN39706.1 (Hypothetical protein); KUN39000.1 (Hypothetical protein); KUN39020.1 (Cell shape-determining protein) -> Mixed, incl. Probable membrane protein MT1774/Rv1733c-like, and Protein of unknown function DUF2267
hrp1 (Hypothetical protein); KUN47369.1 (Peptidase); KUN44946.1 (Phosphoribosyl transferase); KUN44614.1 (Hypothetical protein); KUN42613.1 (Hypothetical protein); KUN42599.1 (Hypothetical protein); KUN42600.1 (Heat-shock protein Hsp20); KUN42601.1 (Type III effector protein); KUN39706.1 (Hypothetical protein); KUN39000.1 (Hypothetical protein) -> Mixed, incl. Protein of unknown function DUF2267, and Probable membrane protein MT1774/Rv1733c-like
hrp1 (Hypothetical protein); KUN47369.1 (Peptidase); KUN44946.1 (Phosphoribosyl transferase); KUN44614.1 (Hypothetical protein); KUN39000.1 (Hypothetical protein) -> Probable membrane protein MT1774/Rv1733c-like, and Dienelactone hydrolase
KUN44870.1 (Acetyl xylan esterase); KUN44803.1 (Hypothetical protein); KUN44805.1 (Oxidoreductase); KUN44806.1 (Molybdopterin-binding protein); KUN44809.1 (MarR family transcriptional regulator); KUN44810.1 (SAM-dependent methyltransferase) -> Mixed, incl. Methyltransferase HemK-like, and Prolyl oligopeptidase family
KUN47855.1 (Transcriptional regulator); KUN47787.1 (FAD-binding protein); KUN47856.1 (Glucoamylase); KUN46564.1 (Ester cyclase); KUN43866.1 (Hypothetical protein); KUN43867.1 (Pep a2); KUN43868.1 (Oxidoreductase); KUN42196.1 (Hypothetical protein); KUN39506.1 (Hypothetical protein); KUN37544.1 (Ester cyclase); KUN37590.1 (Aldo/keto reductase); KUN37564.1 (Ester cyclase); dhaA (Alpha/beta hydrolase) -> Mixed, incl. Polyketide cyclase SnoaL-like, and Berberine/berberine-like
KUN46564.1 (Ester cyclase); KUN42196.1 (Hypothetical protein); KUN39506.1 (Hypothetical protein); KUN37544.1 (Ester cyclase); dhaA (Alpha/beta hydrolase) -> Polyketide cyclase SnoaL-like, and Universal stress protein A family
KUN47855.1 (Transcriptional regulator); KUN47787.1 (FAD-binding protein); KUN47856.1 (Glucoamylase); KUN43866.1 (Hypothetical protein); KUN43867.1 (Pep a2); KUN43868.1 (Oxidoreductase) -> Mixed, incl. Berberine/berberine-like, and Protein of unknown function DUF5133
KUN49490.1 (Peptidase M4); KUN49564.1 (Hypothetical protein); nfi (Endonuclease V); KUN49566.1 (Plasmid stabilization protein); KUN49567.1 (Oxidoreductase); KUN49568.1 (Regulator); prpB (3-methyl-2-oxobutanoate hydroxymethyltransferase); KUN49570.1 (Hypothetical protein); KUN49571.1 (ABC transporter); ddaH (N(G),N(G)-dimethylarginine dimethylaminohydrolase); KUN47954.1 (Hypothetical protein); KUN47955.1 (Alkaline phosphatase); KUN48273.1 (Disulfide bond formation protein DsbA); KUN47956.1 (Hypothetical protein); KUN47957.1 (Hypothetical protein); KUN48142.1 (Endonuclease/exonuclease/phosphatase); KUN48144.1 (Tat pathway signal sequence domain protein); KUN47515.1 (Hypothetical protein); KUN47516.1 (Glycerophosphodiester phosphodiesterase); KUN47517.1 (RNA polymerase subunit sigma); KUN47518.1 (Acetyltransferase); KUN46153.1 (Hypothetical protein); KUN46155.1 (Hypothetical protein); KUN46156.1 (Hypothetical protein); KUN46007.1 (Hypothetical protein); cutA (Hypothetical protein); KUN46008.1 (Peptidase); KUN46009.1 (Hypothetical protein); KUN46010.1 (Peptidase C60); phoD (Alkaline phosphatase); KUN45271.1 (Peptidase); KUN45591.1 (Peptidase M4); KUN45393.1 (Hypothetical protein); cpdA (Hypothetical protein); KUN44046.1 (Peptidase M4); KUN43221.1 (Hypothetical protein); KUN43222.1 (Hypothetical protein); KUN43223.1 (Peptidoglycan-binding protein); KUN43224.1 (Hypothetical protein); KUN43376.1 (Hypothetical protein); KUN42693.1 (Flagellar biosynthesis protein FlgM); KUN42782.1 (GCN5 family acetyltransferase); KUN42315.1 (Alkaline phosphatase); KUN41411.1 (Hypothetical protein); KUN41412.1 (Protease); KUN41413.1 (Hypothetical protein); KUN40553.1 (Aminopeptidase); KUN40554.1 (Hypothetical protein); KUN40555.1 (Hypothetical protein); KUN40658.1 (ABC transporter); KUN40659.1 (Hypothetical protein); KUN40556.1 (Hypothetical protein); KUN40563.1 (Ribonuclease); KUN39472.1 (Phosphatase); snpA_1 (ABC transporter substrate-binding protein) -> Mostly uncharacterized, incl. FTP domain, and Phospholipase D, N-terminal
KUN49490.1 (Peptidase M4); KUN49564.1 (Hypothetical protein); nfi (Endonuclease V); KUN49566.1 (Plasmid stabilization protein); KUN49567.1 (Oxidoreductase); KUN49568.1 (Regulator); prpB (3-methyl-2-oxobutanoate hydroxymethyltransferase); KUN49570.1 (Hypothetical protein); KUN49571.1 (ABC transporter); ddaH (N(G),N(G)-dimethylarginine dimethylaminohydrolase); KUN46153.1 (Hypothetical protein); KUN46155.1 (Hypothetical protein); KUN46156.1 (Hypothetical protein); KUN46007.1 (Hypothetical protein); cutA (Hypothetical protein); KUN46008.1 (Peptidase); KUN46009.1 (Hypothetical protein); KUN46010.1 (Peptidase C60); KUN45271.1 (Peptidase); KUN45591.1 (Peptidase M4); KUN44046.1 (Peptidase M4); KUN43221.1 (Hypothetical protein); KUN43222.1 (Hypothetical protein); KUN43223.1 (Peptidoglycan-binding protein); KUN43224.1 (Hypothetical protein); KUN43376.1 (Hypothetical protein); KUN42693.1 (Flagellar biosynthesis protein FlgM); KUN42782.1 (GCN5 family acetyltransferase); KUN41411.1 (Hypothetical protein); KUN41412.1 (Protease); KUN41413.1 (Hypothetical protein); snpA_1 (ABC transporter substrate-binding protein) -> Mixed, incl. FTP domain, and Single-stranded RNA binding
